A KEGG organism pathway
Organism: Limosilactobacillus fermentum F-6 (Prokaryotes > Bacteria > Bacilli > Limosilactobacillus)
The steps and any description are KEGG's general ones. This genome's genes are matched to them by orthology.

Reactions:
* 1-Hydroxymethylnaphthalene => 1-Naphthaldehyde. 1-Hydroxymethylnaphthalene + NAD+ <=> 1-Naphthaldehyde + NADH + H+ (R06917, EC 1.1.1.1). Catalysed by acetaldehyde dehydrogenase / alcohol dehydrogenase: LBFF_0296; alcohol dehydrogenase, propanol-preferring: LBFF_1744, LBFF_1684.
* (2-Naphthyl)methanol => 2-Naphthaldehyde. (2-Naphthyl)methanol + NAD+ <=> 2-Naphthaldehyde + NADH + H+ (R06927, EC 1.1.1.1). Catalysed by acetaldehyde dehydrogenase / alcohol dehydrogenase: LBFF_0296; alcohol dehydrogenase, propanol-preferring: LBFF_1744, LBFF_1684.

The pathway described above: Naphthalene degradation - Limosilactobacillus fermentum F-6
KEGG pathway lff00626
Class: Metabolism > Xenobiotics biodegradation and metabolism
